Pathway: Propanoate metabolism - Zea mays (maize)
KEGG pathway zma00640
Organism: Zea mays (maize) (Eukaryotes > Plants > Monocots > Grass family)
Derived from the reference map by orthology, which does not show that the pathway is active here.
Class: Metabolism > Carbohydrate metabolism

Malonate semialdehyde pathway, propanoyl-CoA => acetyl-CoA (module M00013, partly present)
1) Propanoyl-CoA <=> Propenoyl-CoA. Propanoyl-CoA + Oxygen <=> Propenoyl-CoA + Hydrogen peroxide (R12356, EC 1.3.3.6). Catalysed by acyl-CoA oxidase: 100282107, 100283936, 100382424.
2) Propenoyl-CoA <=> 3-Hydroxypropionyl-CoA. 3-Hydroxypropionyl-CoA <=> Propenoyl-CoA + H2O (R03045, EC 4.2.1.17). Catalysed by enoyl-CoA hydratase: 100283153.
3) 3-Hydroxypropionyl-CoA => 3-Hydroxypropanoate. 3-Hydroxypropanoate + CoA <=> 3-Hydroxypropionyl-CoA + H2O (R03158, EC 3.1.2.4). Catalysed by 3-hydroxyisobutyryl-CoA hydrolase: 100272777, 100283469, 100283686, 100283920, 100382650, 103648212, 103648215, 103649476.
4) 3-Hydroxypropanoate <=> 3-Oxopropanoate. 3-Hydroxypropanoate + NAD+ <=> 3-Oxopropanoate + NADH + H+ (R01608, EC 1.1.1.59). Catalysed by 3-hydroxyisobutyrate/3-hydroxypropionate dehydrogenase: 100283587.
5) 3-Oxopropanoate => Acetyl-CoA. 3-Oxopropanoate + CoA + NAD+ <=> Acetyl-CoA + CO2 + NADH + H+ (R00705, EC 1.2.1.18, 1.2.1.27). Catalysed by malonate-semialdehyde dehydrogenase (acetylating) / methylmalonate-semialdehyde dehydrogenase: 100274311. Alternatively: 3-Oxopropanoate + CoA + NADP+ <=> Acetyl-CoA + CO2 + NADPH + H+ (R00706, EC 1.2.1.18). Catalysed by malonate-semialdehyde dehydrogenase (acetylating) / methylmalonate-semialdehyde dehydrogenase: 100274311.

Further reactions
(2S,3R)-3-Hydroxybutane-1,2,3-tricarboxylate <=> Succinate. (2S,3R)-3-Hydroxybutane-1,2,3-tricarboxylate <=> Pyruvate + Succinate (R00409, EC 4.1.3.30). Catalysed by isocitrate/methylisocitrate lyase: 103633249.
Propanoyl-CoA <=> Propionyladenylate. Propionyladenylate + CoA <=> AMP + Propanoyl-CoA (R00926, EC 6.2.1.1). Catalysed by acetyl-CoA synthetase: 100279194, 103646525.
Propionyladenylate <=> Propanoate. ATP + Propanoate <=> Diphosphate + Propionyladenylate (R01354, EC 6.2.1.1). Catalysed by acetyl-CoA synthetase: 100279194, 103646525.
Thiamin diphosphate + 2-Oxobutanoate => 2-(alpha-Hydroxypropyl)thiamine diphosphate. 2-Oxobutanoate + Thiamin diphosphate <=> 2-(alpha-Hydroxypropyl)thiamine diphosphate + CO2 (R10996, EC 1.2.4.4). Catalysed by 2-oxoisovalerate dehydrogenase E1 component subunit alpha: 100191513; 2-oxoisovalerate dehydrogenase E1 component subunit beta: 100273293.
2-(alpha-Hydroxypropyl)thiamine diphosphate + Enzyme N6-(lipoyl)lysine <=> Enzyme N6-(S-propyldihydrolipoyl)lysine + Thiamin diphosphate (R10997, EC 1.2.4.4). Catalysed by 2-oxoisovalerate dehydrogenase E1 component subunit alpha: 100191513; 2-oxoisovalerate dehydrogenase E1 component subunit beta: 100273293.
Enzyme N6-(S-propyldihydrolipoyl)lysine => Enzyme N6-(dihydrolipoyl)lysine + Propanoyl-CoA. Propanoyl-CoA + Enzyme N6-(dihydrolipoyl)lysine <=> CoA + Enzyme N6-(S-propyldihydrolipoyl)lysine (R10998, EC 2.3.1.168). Catalysed by 2-oxoisovalerate dehydrogenase E2 component (dihydrolipoyl transacylase): 100283617.
Enzyme N6-(dihydrolipoyl)lysine => Enzyme N6-(lipoyl)lysine. Enzyme N6-(dihydrolipoyl)lysine + NAD+ <=> Enzyme N6-(lipoyl)lysine + NADH + H+ (R07618, EC 1.8.1.4). Catalysed by dihydrolipoyl dehydrogenase: 100381818, 100383599, 100501719, 103650140.
Acetyl-CoA => Malonyl-CoA. ATP + Acetyl-CoA + HCO3- <=> ADP + Orthophosphate + Malonyl-CoA (R00742, EC 6.4.1.2). Catalysed by acetyl-CoA carboxylase / biotin carboxylase 1: 100037775, 100193636.
Malonyl-CoA => Acetyl-CoA. Malonyl-CoA <=> Acetyl-CoA + CO2 (R00233, EC 4.1.1.9). Catalysed by malonyl-CoA decarboxylase: 103647398.
(S)-Methylmalonate semialdehyde => Propanoyl-CoA. (S)-Methylmalonate semialdehyde + CoA + NAD+ <=> Propanoyl-CoA + CO2 + NADH + H+ (R00935, EC 1.2.1.27). Catalysed by malonate-semialdehyde dehydrogenase (acetylating) / methylmalonate-semialdehyde dehydrogenase: 100274311.
Succinate <=> Succinyl-CoA. GTP + Succinate + CoA <=> GDP + Orthophosphate + Succinyl-CoA (R00432, EC 6.2.1.4). Catalysed by succinyl-CoA synthetase alpha subunit: 100216609, 100283329; succinyl-CoA synthetase beta subunit: 100284286, 100284826.
2-Hydroxybutanoic acid <=> 2-Oxobutanoate. 2-Hydroxybutanoic acid + NAD+ <=> 2-Oxobutanoate + NADH + H+ (R01000, EC 1.1.1.27). Catalysed by L-lactate dehydrogenase: 100193279, 100282503.

Other genes on the map
100191469: Acyl-coenzyme
100285661: acyl-coenzyme
103652794: acyl-coenzyme
542319: acetyl-coenzyme
